Protein homeostasis > proteolysis > serine-type peptidase activities > S49-class plastidial protease (SppA)
Beta vulgaris, MapMan bin assignment (PLAZA 5.0)

Identifier: 19.4.2.5
Parent bin: Protein homeostasis > proteolysis > serine-type peptidase activities

Genes assigned to this bin (1):
- EL10Ac5g11203
